Pathway: Fatty acid biosynthesis - Vreelandella piezotolerans
KEGG pathway hpiz00061
Organism: Vreelandella piezotolerans (Prokaryotes > Bacteria > other Gammaproteobacteria > Vreelandella)
The steps and any description are KEGG's general ones. This genome's genes are matched to them by orthology.
Class: Metabolism > Lipid metabolism

[Fatty acid biosynthesis, elongation (module M00083, complete in this genome)]
Step 1: Acetyl-[acyl-carrier protein] + Malonyl-[acyl-carrier protein] => Acetoacetyl-[acp]. Acetyl-[acyl-carrier protein] + Malonyl-[acyl-carrier protein] <=> Acetoacetyl-[acp] + CO2 + Acyl-carrier protein (R04355, EC 2.3.1.179, 2.3.1.41). Catalysed by 3-oxoacyl-[acyl-carrier-protein] synthase I: fabB (GYM47_00730); 3-oxoacyl-[acyl-carrier-protein] synthase II: fabF (GYM47_13665), fabF (GYM47_10375).
Step 2: Acetoacetyl-[acp] <=> (3R)-3-Hydroxybutanoyl-[acyl-carrier protein]. (3R)-3-Hydroxybutanoyl-[acyl-carrier protein] + NADP+ <=> Acetoacetyl-[acp] + NADPH + H+ (R04533, EC 1.1.1.100). Catalysed by 3-oxoacyl-[acyl-carrier protein] reductase: GYM47_17295, GYM47_09330, fabG (GYM47_10385).
Step 3: (3R)-3-Hydroxybutanoyl-[acyl-carrier protein] <=> But-2-enoyl-[acyl-carrier protein]. (3R)-3-Hydroxybutanoyl-[acyl-carrier protein] <=> But-2-enoyl-[acyl-carrier protein] + H2O (R04428, EC 4.2.1.59). Catalysed by 3-hydroxyacyl-[acyl-carrier protein] dehydratase / trans-2-decenoyl-[acyl-carrier protein] isomerase: fabA (GYM47_00735); 3-hydroxyacyl-[acyl-carrier-protein] dehydratase: fabZ (GYM47_02735).
Step 4: But-2-enoyl-[acyl-carrier protein] <=> Butyryl-[acp]. Butyryl-[acp] + NAD+ <=> But-2-enoyl-[acyl-carrier protein] + NADH + H+ (R04429, EC 1.3.1.9). Catalysed by enoyl-[acyl-carrier protein] reductase / trans-2-enoyl-CoA reductase (NAD+): GYM47_12785.
Step 5: Butyryl-[acp] + Malonyl-[acyl-carrier protein] => 3-Oxohexanoyl-[acp]. Butyryl-[acp] + Malonyl-[acyl-carrier protein] <=> 3-Oxohexanoyl-[acp] + CO2 + Acyl-carrier protein (R04952, EC 2.3.1.179, 2.3.1.41). Catalysed by 3-oxoacyl-[acyl-carrier-protein] synthase I: fabB; 3-oxoacyl-[acyl-carrier-protein] synthase II: fabF.
Step 6: 3-Oxohexanoyl-[acp] <=> (3R)-3-Hydroxyhexanoyl-[acyl-carrier protein]. (3R)-3-Hydroxyhexanoyl-[acyl-carrier protein] + NADP+ <=> 3-Oxohexanoyl-[acp] + NADPH + H+ (R04953, EC 1.1.1.100). Catalysed by 3-oxoacyl-[acyl-carrier protein] reductase: GYM47_17295, GYM47_09330, fabG.
Step 7: (3R)-3-Hydroxyhexanoyl-[acyl-carrier protein] <=> trans-Hex-2-enoyl-[acp]. (3R)-3-Hydroxyhexanoyl-[acyl-carrier protein] <=> trans-Hex-2-enoyl-[acp] + H2O (R04954, EC 4.2.1.59). Catalysed by 3-hydroxyacyl-[acyl-carrier protein] dehydratase / trans-2-decenoyl-[acyl-carrier protein] isomerase: fabA; 3-hydroxyacyl-[acyl-carrier-protein] dehydratase: fabZ.
Step 8: trans-Hex-2-enoyl-[acp] <=> Hexanoyl-[acp]. Hexanoyl-[acp] + NAD+ <=> trans-Hex-2-enoyl-[acp] + NADH + H+ (R04955, EC 1.3.1.9). Catalysed by enoyl-[acyl-carrier protein] reductase / trans-2-enoyl-CoA reductase (NAD+): GYM47_12785.
Step 9: Hexanoyl-[acp] + Malonyl-[acyl-carrier protein] => 3-Oxooctanoyl-[acp]. Hexanoyl-[acp] + Malonyl-[acyl-carrier protein] <=> 3-Oxooctanoyl-[acp] + CO2 + Acyl-carrier protein (R04957, EC 2.3.1.179, 2.3.1.41). Catalysed by 3-oxoacyl-[acyl-carrier-protein] synthase I: fabB; 3-oxoacyl-[acyl-carrier-protein] synthase II: fabF.
Step 10: 3-Oxooctanoyl-[acp] <=> (3R)-3-Hydroxyoctanoyl-[acyl-carrier protein]. (3R)-3-Hydroxyoctanoyl-[acyl-carrier protein] + NADP+ <=> 3-Oxooctanoyl-[acp] + NADPH + H+ (R04536, EC 1.1.1.100). Catalysed by 3-oxoacyl-[acyl-carrier protein] reductase: GYM47_17295, GYM47_09330, fabG.
Step 11: (3R)-3-Hydroxyoctanoyl-[acyl-carrier protein] <=> trans-Oct-2-enoyl-[acp]. (3R)-3-Hydroxyoctanoyl-[acyl-carrier protein] <=> trans-Oct-2-enoyl-[acp] + H2O (R04537, EC 4.2.1.59). Catalysed by 3-hydroxyacyl-[acyl-carrier protein] dehydratase / trans-2-decenoyl-[acyl-carrier protein] isomerase: fabA; 3-hydroxyacyl-[acyl-carrier-protein] dehydratase: fabZ.
Step 12: trans-Oct-2-enoyl-[acp] <=> Octanoyl-[acp]. Octanoyl-[acp] + NAD+ <=> trans-Oct-2-enoyl-[acp] + NADH + H+ (R04958, EC 1.3.1.9). Catalysed by enoyl-[acyl-carrier protein] reductase / trans-2-enoyl-CoA reductase (NAD+): GYM47_12785.
Step 13: Octanoyl-[acp] + Malonyl-[acyl-carrier protein] => 3-Oxodecanoyl-[acp]. Octanoyl-[acp] + Malonyl-[acyl-carrier protein] <=> 3-Oxodecanoyl-[acp] + CO2 + Acyl-carrier protein (R04960, EC 2.3.1.179, 2.3.1.41). Catalysed by 3-oxoacyl-[acyl-carrier-protein] synthase I: fabB; 3-oxoacyl-[acyl-carrier-protein] synthase II: fabF.
Step 14: 3-Oxodecanoyl-[acp] <=> (3R)-3-Hydroxydecanoyl-[acyl-carrier protein]. (3R)-3-Hydroxydecanoyl-[acyl-carrier protein] + NADP+ <=> 3-Oxodecanoyl-[acp] + NADPH (R04534, EC 1.1.1.100). Catalysed by 3-oxoacyl-[acyl-carrier protein] reductase: GYM47_17295, GYM47_09330, fabG.
Step 15: (3R)-3-Hydroxydecanoyl-[acyl-carrier protein] <=> trans-Dec-2-enoyl-[acp]. (3R)-3-Hydroxydecanoyl-[acyl-carrier protein] <=> trans-Dec-2-enoyl-[acp] + H2O (R04535, EC 4.2.1.59). Catalysed by 3-hydroxyacyl-[acyl-carrier protein] dehydratase / trans-2-decenoyl-[acyl-carrier protein] isomerase: fabA; 3-hydroxyacyl-[acyl-carrier-protein] dehydratase: fabZ.
Step 16: trans-Dec-2-enoyl-[acp] <=> Decanoyl-[acp]. Decanoyl-[acp] + NAD+ <=> trans-Dec-2-enoyl-[acp] + NADH + H+ (R04961, EC 1.3.1.9). Catalysed by enoyl-[acyl-carrier protein] reductase / trans-2-enoyl-CoA reductase (NAD+): GYM47_12785.
Step 17: Decanoyl-[acp] + Malonyl-[acyl-carrier protein] => 3-Oxododecanoyl-[acp]. Decanoyl-[acp] + Malonyl-[acyl-carrier protein] <=> 3-Oxododecanoyl-[acp] + CO2 + Acyl-carrier protein (R04963, EC 2.3.1.179, 2.3.1.41). Catalysed by 3-oxoacyl-[acyl-carrier-protein] synthase I: fabB; 3-oxoacyl-[acyl-carrier-protein] synthase II: fabF.
Step 18: 3-Oxododecanoyl-[acp] <=> (3R)-3-Hydroxydodecanoyl-[acyl-carrier protein]. (3R)-3-Hydroxydodecanoyl-[acyl-carrier protein] + NADP+ <=> 3-Oxododecanoyl-[acp] + NADPH + H+ (R04964, EC 1.1.1.100). Catalysed by 3-oxoacyl-[acyl-carrier protein] reductase: GYM47_17295, GYM47_09330, fabG.
Step 19: (3R)-3-Hydroxydodecanoyl-[acyl-carrier protein] <=> trans-Dodec-2-enoyl-[acp]. (3R)-3-Hydroxydodecanoyl-[acyl-carrier protein] <=> trans-Dodec-2-enoyl-[acp] + H2O (R04965, EC 4.2.1.59). Catalysed by 3-hydroxyacyl-[acyl-carrier protein] dehydratase / trans-2-decenoyl-[acyl-carrier protein] isomerase: fabA; 3-hydroxyacyl-[acyl-carrier-protein] dehydratase: fabZ.
Step 20: trans-Dodec-2-enoyl-[acp] <=> Dodecanoyl-[acyl-carrier protein]. Dodecanoyl-[acyl-carrier protein] + NAD+ <=> trans-Dodec-2-enoyl-[acp] + NADH + H+ (R04724, EC 1.3.1.9). Catalysed by enoyl-[acyl-carrier protein] reductase / trans-2-enoyl-CoA reductase (NAD+): GYM47_12785.
Step 21: Dodecanoyl-[acyl-carrier protein] + Malonyl-[acyl-carrier protein] => 3-Oxotetradecanoyl-[acp]. Dodecanoyl-[acyl-carrier protein] + Malonyl-[acyl-carrier protein] <=> 3-Oxotetradecanoyl-[acp] + CO2 + Acyl-carrier protein (R04726, EC 2.3.1.179, 2.3.1.41). Catalysed by 3-oxoacyl-[acyl-carrier-protein] synthase I: fabB; 3-oxoacyl-[acyl-carrier-protein] synthase II: fabF.
Step 22: 3-Oxotetradecanoyl-[acp] <=> (3R)-3-Hydroxytetradecanoyl-[acyl-carrier protein]. (3R)-3-Hydroxytetradecanoyl-[acyl-carrier protein] + NADP+ <=> 3-Oxotetradecanoyl-[acp] + NADPH + H+ (R04566, EC 1.1.1.100). Catalysed by 3-oxoacyl-[acyl-carrier protein] reductase: GYM47_17295, GYM47_09330, fabG.
Step 23: (3R)-3-Hydroxytetradecanoyl-[acyl-carrier protein] <=> trans-Tetradec-2-enoyl-[acp]. (3R)-3-Hydroxytetradecanoyl-[acyl-carrier protein] <=> trans-Tetradec-2-enoyl-[acp] + H2O (R04568, EC 4.2.1.59). Catalysed by 3-hydroxyacyl-[acyl-carrier protein] dehydratase / trans-2-decenoyl-[acyl-carrier protein] isomerase: fabA; 3-hydroxyacyl-[acyl-carrier-protein] dehydratase: fabZ.
Step 24: trans-Tetradec-2-enoyl-[acp] <=> Tetradecanoyl-[acp]. Tetradecanoyl-[acp] + NAD+ <=> trans-Tetradec-2-enoyl-[acp] + NADH + H+ (R04966, EC 1.3.1.9). Catalysed by enoyl-[acyl-carrier protein] reductase / trans-2-enoyl-CoA reductase (NAD+): GYM47_12785.
Step 25: Tetradecanoyl-[acp] + Malonyl-[acyl-carrier protein] => 3-Oxohexadecanoyl-[acp]. Tetradecanoyl-[acp] + Malonyl-[acyl-carrier protein] <=> 3-Oxohexadecanoyl-[acp] + CO2 + Acyl-carrier protein (R04968, EC 2.3.1.179, 2.3.1.41). Catalysed by 3-oxoacyl-[acyl-carrier-protein] synthase I: fabB; 3-oxoacyl-[acyl-carrier-protein] synthase II: fabF.
Step 26: 3-Oxohexadecanoyl-[acp] <=> (3R)-3-Hydroxypalmitoyl-[acyl-carrier protein]. (3R)-3-Hydroxypalmitoyl-[acyl-carrier protein] + NADP+ <=> 3-Oxohexadecanoyl-[acp] + NADPH + H+ (R04543, EC 1.1.1.100). Catalysed by 3-oxoacyl-[acyl-carrier protein] reductase: GYM47_17295, GYM47_09330, fabG.
Step 27: (3R)-3-Hydroxypalmitoyl-[acyl-carrier protein] <=> trans-Hexadec-2-enoyl-[acp]. (3R)-3-Hydroxypalmitoyl-[acyl-carrier protein] <=> trans-Hexadec-2-enoyl-[acp] + H2O (R04544, EC 4.2.1.59). Catalysed by 3-hydroxyacyl-[acyl-carrier protein] dehydratase / trans-2-decenoyl-[acyl-carrier protein] isomerase: fabA; 3-hydroxyacyl-[acyl-carrier-protein] dehydratase: fabZ.
Step 28: trans-Hexadec-2-enoyl-[acp] <=> Hexadecanoyl-[acp]. Hexadecanoyl-[acp] + NAD+ <=> trans-Hexadec-2-enoyl-[acp] + NADH + H+ (R04969, EC 1.3.1.9). Catalysed by enoyl-[acyl-carrier protein] reductase / trans-2-enoyl-CoA reductase (NAD+): GYM47_12785.

[Fatty acid biosynthesis, initiation (module M00082, complete in this genome)]
Step 1: Acetyl-CoA <=> Malonyl-CoA. ATP + Acetyl-CoA + HCO3- <=> ADP + Orthophosphate + Malonyl-CoA (R00742, EC 6.4.1.2). Catalysed by acetyl-CoA carboxylase, biotin carboxylase subunit: accC (GYM47_09270); acetyl-CoA carboxylase carboxyl transferase subunit alpha: accA (GYM47_02760); acetyl-CoA carboxylase carboxyl transferase subunit beta: GYM47_07620; acetyl-CoA carboxylase biotin carboxyl carrier protein: GYM47_09265.
Step 2: Malonyl-CoA => Malonyl-[acyl-carrier protein]. Malonyl-CoA + Acyl-carrier protein <=> CoA + Malonyl-[acyl-carrier protein] (R01626, EC 2.3.1.39). Catalysed by [acyl-carrier-protein] S-malonyltransferase: fabD (GYM47_10390).
Step 3: From the substrate of step 1: Acetyl-CoA => Acetyl-[acyl-carrier protein]. Reaction R01624. No gene is listed for this step.
Step 4: Acetyl-[acyl-carrier protein] + Malonyl-[acyl-carrier protein] => Acetoacetyl-[acp]. Reaction R04355 (fabB, fabF), as in step 1 of module M00083.
* Alternative to steps 3-4: Acetyl-CoA + Malonyl-[acyl-carrier protein] => Acetoacetyl-[acp]. Acetyl-CoA + Malonyl-[acyl-carrier protein] <=> Acetoacetyl-[acp] + CoA + CO2 (R10707, EC 2.3.1.180). Catalysed by acetoacetyl-[acyl-carrier protein] synthase: GYM47_14445.

[Further reactions]
* Hexadecanoic acid => Palmitoyl-CoA. ATP + Hexadecanoic acid + CoA <=> AMP + Palmitoyl-CoA + Diphosphate (R01280, EC 6.2.1.3). Catalysed by long-chain-fatty-acid---CoA ligase: GYM47_17950, GYM47_06360, GYM47_08295.
* Acyl-[acyl-carrier protein] + Malonyl-[acyl-carrier protein] => 3-Oxoacyl-[acyl-carrier protein]. Acyl-[acyl-carrier protein] + Malonyl-[acyl-carrier protein] <=> 3-Oxoacyl-[acyl-carrier protein] + CO2 + Acyl-carrier protein (R02768, EC 2.3.1.179, 2.3.1.41). Catalysed by 3-oxoacyl-[acyl-carrier-protein] synthase I: fabB; 3-oxoacyl-[acyl-carrier-protein] synthase II: fabF.
* 3-Oxoacyl-[acyl-carrier protein] <=> (3R)-3-Hydroxyacyl-[acyl-carrier protein]. (3R)-3-Hydroxyacyl-[acyl-carrier protein] + NADP+ <=> 3-Oxoacyl-[acyl-carrier protein] + NADPH + H+ (R02767, EC 1.1.1.100). Catalysed by 3-oxoacyl-[acyl-carrier protein] reductase: GYM47_17295, GYM47_09330, fabG.
* (3R)-3-Hydroxyacyl-[acyl-carrier protein] <=> trans-2,3-Dehydroacyl-[acyl-carrier protein]. (3R)-3-Hydroxyacyl-[acyl-carrier protein] <=> trans-2,3-Dehydroacyl-[acyl-carrier protein] + H2O (R10208, EC 4.2.1.59). Catalysed by 3-hydroxyacyl-[acyl-carrier protein] dehydratase / trans-2-decenoyl-[acyl-carrier protein] isomerase: fabA; 3-hydroxyacyl-[acyl-carrier-protein] dehydratase: fabZ.
* trans-2,3-Dehydroacyl-[acyl-carrier protein] <=> Acyl-[acyl-carrier protein]. Acyl-[acyl-carrier protein] + NAD+ <=> trans-2,3-Dehydroacyl-[acyl-carrier protein] + NADH + H+ (R01403, EC 1.3.1.9). Catalysed by enoyl-[acyl-carrier protein] reductase / trans-2-enoyl-CoA reductase (NAD+): GYM47_12785.
* Hexadecanoyl-[acp] + Malonyl-[acyl-carrier protein] => 3-Oxostearoyl-[acp]. Hexadecanoyl-[acp] + Malonyl-[acyl-carrier protein] <=> 3-Oxostearoyl-[acp] + Acyl-carrier protein + CO2 (R07762, EC 2.3.1.179, 2.3.1.41). Catalysed by 3-oxoacyl-[acyl-carrier-protein] synthase I: fabB; 3-oxoacyl-[acyl-carrier-protein] synthase II: fabF.
* 3-Oxostearoyl-[acp] <=> (3R)-3-Hydroxyoctadecanoyl-[acyl-carrier protein]. 3-Oxostearoyl-[acp] + NADPH + H+ <=> (3R)-3-Hydroxyoctadecanoyl-[acyl-carrier protein] + NADP+ (R07763, EC 1.1.1.100). Catalysed by 3-oxoacyl-[acyl-carrier protein] reductase: GYM47_17295, GYM47_09330, fabG.
* (3R)-3-Hydroxyoctadecanoyl-[acyl-carrier protein] <=> (2E)-Octadecenoyl-[acp]. (3R)-3-Hydroxyoctadecanoyl-[acyl-carrier protein] <=> (2E)-Octadecenoyl-[acp] + H2O (R07764, EC 2.3.1.-, 4.2.1.-). Catalysed by 3-hydroxyacyl-[acyl-carrier-protein] dehydratase: fabZ.
* trans-Dec-2-enoyl-[acp] <=> cis-Dec-3-enoyl-[acp] (R07639, EC 5.3.3.14). Catalysed by 3-hydroxyacyl-[acyl-carrier protein] dehydratase / trans-2-decenoyl-[acyl-carrier protein] isomerase: fabA.
* Long-chain fatty acid => Long-chain acyl-CoA. ATP + Long-chain fatty acid + CoA <=> AMP + Diphosphate + Long-chain acyl-CoA (R00390, EC 6.2.1.3). Catalysed by long-chain-fatty-acid---CoA ligase: GYM47_17950, GYM47_06360, GYM47_08295.

[Other genes on the map]
* acpP (GYM47_10380): acyl carrier protein [K02078]

[Modules complete in this genome]
* beta-Oxidation, acyl-CoA synthesis (M00086)
* Fatty acid biosynthesis, initiation (M00082)
* Fatty acid biosynthesis, elongation (M00083)
